A KEGG organism pathway
Organism: Candidatus Liberibacter africanus (Prokaryotes > Bacteria > Alphaproteobacteria > Liberibacter)
The steps and any description are KEGG's general ones. This genome's genes are matched to them by orthology.

Reactions
* Malonyl-CoA + Acyl-carrier protein => Malonyl-[acyl-carrier protein]. Malonyl-CoA + Acyl-carrier protein <=> CoA + Malonyl-[acyl-carrier protein] (R01626, EC 2.3.1.39). Catalysed by [acyl-carrier-protein] S-malonyltransferase: G293_03685.
* Apo-[acyl-carrier protein] => Acyl-carrier protein. CoA + Apo-[acyl-carrier protein] <=> Adenosine 3',5'-bisphosphate + Acyl-carrier protein (R01625, EC 2.7.8.7). Catalysed by holo-[acyl-carrier protein] synthase: G293_05345.

Other genes on the map
* G293_03695: acyl carrier protein [K02078]

This pathway is Mycolic acid biosynthesis - Candidatus Liberibacter africanus.
KEGG pathway lau00074
Class: Metabolism > Lipid metabolism

Mycolic acids are alpha-alkyl, beta-hydroxy long-chain fatty acids, which are essential components of the cell walls of mycobacteria and related bacteria such as Nocardia and Rhodococcus. The structures of mycolic acids are composed of a meromycolic chain and an alpha-branch. Functional groups and carbon chain lengths vary depending on the genus, species and strain levels of bacteria. Corynebacteria also synthesize mycolic acids, called corynomycolic acids, which are shorter and less modified than mycobacterial mycolic acids. In mycobacteria, the biosynthetic pathway starts with de novo synthesis and elongation of fatty acids by FAS I and FAS II, respectively. FAS II products undergo further elongation, desaturation and modification to produce meromycolic acids, while carboxylation of very-long-chain acyl-CoA further elongated by FAS I yields carboxyacyl-CoA (alpha-branch). Mycolic beta-ketoester formed by condensation of the activated meromycolic chain and the carboxylated acyl chain, upon reduction, leads to the mature mycolate, TMM (trehalose monomycolate). Mycolyltransferase (Ag85) then catalyzes the transfer of a mycolate from TMM to the cell wall arabinogalactan and to other TMMs to form mAGP and TDM (trehalose dimycolate), respectively.
